formaldehyde oxidation II (glutathione-dependent)

Organism: Ruegeria pomeroyi DSS-3
Source: RPOM246200Cyc 24.0 (computationally predicted pathway/genome database)

Identifier: PWY-1801
Synonyms: formaldehyde oxidation II (GSH-dependent)
Pathway class: Formaldehyde Oxidation
Linked pathways: formate -> formate oxidation to CO2
Evidence: computational

Reactions in order:
1. formaldehyde + glutathione => S-(hydroxymethyl)glutathione (EC 4.4.1.22; RXN-2961; spontaneous)
2. S-(hydroxymethyl)glutathione + NAD(P)+ => S-formylglutathione + NAD(P)H + H+ (EC 1.1.1.284; RXN-2962)
   enzyme: S-(hydroxymethyl)glutathione dehydrogenase, encoded by SPO_RS19540, SPO_RS21195
3. S-formylglutathione + H2O => H+ + formate + glutathione (EC 3.1.2.12; S-FORMYLGLUTATHIONE-HYDROLASE-RXN)
   enzyme: S-formylglutathione hydrolase, encoded by SPO_RS19430

Genes (3): SPO_RS19540, SPO_RS21195, SPO_RS19430
